Cell wall organisation > hemicellulose > heteromannan > biosynthesis > mannan synthase activities > mannan synthase (CSLD)
Saccharum spontaneum, MapMan bin assignment (PLAZA 5.0)

Identifier: 21.2.3.1.1.2
Parent bin: Cell wall organisation > hemicellulose > heteromannan > biosynthesis > mannan synthase activities

Genes assigned to this bin (19):
Sspon.01G0015370-1A, Sspon.01G0015370-2C, Sspon.02G0028430-1A, Sspon.02G0028430-2B, Sspon.02G0028430-3C, Sspon.02G0059850-1D, Sspon.06G0010820-1A, Sspon.06G0010820-2B, Sspon.06G0010820-3C, Sspon.06G0010820-4D, Sspon.06G0022250-1B, Sspon.06G0022250-1T, Sspon.06G0022250-2C, Sspon.08G0008480-1A, Sspon.08G0008480-1T, Sspon.08G0008480-2C, Sspon.08G0008480-3D, Sspon.08G0009480-1A, Sspon.08G0009480-2B
